Pathway: Basal transcription factors - Candidatus Nitrososphaera gargensis
KEGG pathway nga03022
Organism: Candidatus Nitrososphaera gargensis (Prokaryotes > Archaea > Nitrososphaerota > Nitrososphaera)
The steps and any description are KEGG's general ones. This genome's genes are matched to them by orthology.
Class: Genetic Information Processing > Transcription

Genes
- tfb1 (Ngar_c02220): transcription initiation factor IIB [K03124]
- tfb2 (Ngar_c02310): transcription initiation factor IIB [K03124]
- tfb3 (Ngar_c10580): transcription initiation factor IIB [K03124]
- tfb (Ngar_c12360): transcription initiation factor TFB [K03124]
- tfb4 (Ngar_c13450): transcription initiation factor IIB [K03124]
- tfb5 (Ngar_c13780): transcription initiation factor IIB [K03124]
- tfb6 (Ngar_c15290): transcription initiation factor IIB [K03124]
- tfb7 (Ngar_c18400): putative transcription initiation factor IIB [K03124]
- tfb8 (Ngar_c23270): transcription factor IIB, cyclin-like protein [K03124]
- tfb9 (Ngar_c28530): transcription initiation factor IIB [K03124]
- tfb10 (Ngar_c32520): transcription initiation factor IIB [K03124]
- tbp (Ngar_c34620): TATA-box-binding protein [K03120]
- tfe (Ngar_c00080): transcription factor E [K03136]
- res (Ngar_c19570): putative type III restriction protein Res [K10843; EC 5.6.2.4]
